Target: Taf13
Organism: Rattus norvegicus (translated from human by orthology)
Evidence: text mining, prediction, high-throughput screens or automatic expansion of pathway diagrams; not curated as such by hand
Identifier: A0A9K3Y8H1

Text-mined or predicted regulation:
1. Transcription factors without a cited paper, each regulates transcription of Taf13: Brf2 [ReMap, DoRothEA confidence D]; Egr1, Fos, Foxa1, Mitf [PAZAR, DoRothEA confidence D]; Ets1 [JASPAR, PAZAR, DoRothEA confidence C]; Zfp263 [ENCODE-proximal, PAZAR, DoRothEA confidence D]